Carbon fixation pathways in prokaryotes - Pseudomonas rhizophila
KEGG pathway prhz00720
Organism: Pseudomonas rhizophila (Prokaryotes > Bacteria > other Gammaproteobacteria > Pseudomonas)
Projected from a reference pathway through KEGG orthologs, so not all of it need apply to this organism.
Class: Metabolism > Energy metabolism

Reductive citrate cycle (Arnon-Buchanan cycle) (module M00173, partly present):
(1) Acetyl-CoA => Pyruvate. Reaction R01196 or R10866. No gene is listed for this step.
(2) Pyruvate => Phosphoenolpyruvate. ATP + Pyruvate + H2O <=> AMP + Phosphoenolpyruvate + Orthophosphate (R00199, EC 2.7.9.2). Catalysed by pyruvate, water dikinase: CRX69_13615.
(3) Phosphoenolpyruvate => Oxaloacetate. Orthophosphate + Oxaloacetate <=> H2O + Phosphoenolpyruvate + CO2 (R00345, EC 4.1.1.31). Catalysed by phosphoenolpyruvate carboxylase: CRX69_03565.
Alternative to steps 2-3: Pyruvate => Oxaloacetate. ATP + Pyruvate + HCO3- <=> ADP + Orthophosphate + Oxaloacetate (R00344, EC 6.4.1.1). Catalysed by pyruvate carboxylase subunit A: CRX69_25960; pyruvate carboxylase subunit B: oadA (CRX69_25955).
(4) Oxaloacetate => (S)-Malate. Reaction R00342. No gene is listed for this step.
(5) (S)-Malate <=> Fumarate. (S)-Malate <=> Fumarate + H2O (R01082, EC 4.2.1.2). Catalysed by fumarate hydratase, class I: CRX69_09695; fumarate hydratase, class II: CRX69_12880.
(6) Fumarate <=> Succinate. Quinone + Succinate <=> Hydroquinone + Fumarate (R02164, EC 1.3.5.1). Catalysed by succinate dehydrogenase flavoprotein subunit: CRX69_06895; succinate dehydrogenase iron-sulfur subunit: sdhB (CRX69_06900); succinate dehydrogenase cytochrome b subunit: sdhC (CRX69_06885); succinate dehydrogenase membrane anchor subunit: sdhD (CRX69_06890).
(7) Succinate => Succinyl-CoA. ATP + Succinate + CoA <=> ADP + Orthophosphate + Succinyl-CoA (R00405, EC 6.2.1.5). Catalysed by succinyl-CoA synthetase alpha subunit: CRX69_06925; succinyl-CoA synthetase beta subunit: CRX69_06920.
(8) Succinyl-CoA => 2-Oxoglutarate. Reaction R01197. No gene is listed for this step.
(9) 2-Oxoglutarate => Isocitrate. Isocitrate + NADP+ <=> 2-Oxoglutarate + CO2 + NADPH + H+ (R00267, EC 1.1.1.42). Catalysed by isocitrate dehydrogenase: CRX69_15340, CRX69_15345.
(10) Isocitrate => cis-Aconitate. Isocitrate <=> cis-Aconitate + H2O (R01900, EC 4.2.1.3). Catalysed by aconitate hydratase: acnA (CRX69_22240); aconitate hydratase 2 / 2-methylisocitrate dehydratase: acnB (CRX69_16035).
(11) cis-Aconitate => Citrate. Citrate <=> cis-Aconitate + H2O (R01325, EC 4.2.1.3). Catalysed by aconitate hydratase: acnA; aconitate hydratase 2 / 2-methylisocitrate dehydratase: acnB.
(12) Citrate => (3S)-Citryl-CoA. Reaction R01322. No gene is listed for this step.
(13) (3S)-Citryl-CoA => Oxaloacetate + Acetyl-CoA. Reaction R00354. No gene is listed for this step.

Further reactions:
Acetyl-CoA => Malonyl-CoA. ATP + Acetyl-CoA + HCO3- <=> ADP + Orthophosphate + Malonyl-CoA (R00742, EC 6.4.1.2). Catalysed by acetyl-CoA carboxylase, biotin carboxylase subunit: accC (CRX69_02635); acetyl-CoA carboxylase carboxyl transferase subunit alpha: CRX69_03805; acetyl-CoA carboxylase carboxyl transferase subunit beta: CRX69_14435; acetyl-CoA carboxylase biotin carboxyl carrier protein: accB (CRX69_02640).
Acetoacetyl-CoA => Acetyl-CoA. 2 Acetyl-CoA <=> CoA + Acetoacetyl-CoA (R00238, EC 2.3.1.9). Catalysed by acetyl-CoA C-acetyltransferase: CRX69_02735, CRX69_11180, CRX69_17700, CRX69_19010, CRX69_21210.
10-Formyltetrahydrofolate => 5,10-Methenyltetrahydrofolate. 5,10-Methenyltetrahydrofolate + H2O <=> 10-Formyltetrahydrofolate + H+ (R01655, EC 3.5.4.9). Catalysed by methylenetetrahydrofolate dehydrogenase (NADP+) / methenyltetrahydrofolate cyclohydrolase: CRX69_14870.
5,10-Methenyltetrahydrofolate => 5,10-Methylenetetrahydrofolate. 5,10-Methylenetetrahydrofolate + NADP+ <=> 5,10-Methenyltetrahydrofolate + NADPH (R01220, EC 1.5.1.5). Catalysed by methylenetetrahydrofolate dehydrogenase (NADP+) / methenyltetrahydrofolate cyclohydrolase: CRX69_14870.
5,10-Methylenetetrahydrofolate => 5-Methyltetrahydrofolate. 5-Methyltetrahydrofolate + NAD+ <=> 5,10-Methylenetetrahydrofolate + NADH + H+ (R07168, EC 1.5.1.54). Catalysed by methylenetetrahydrofolate reductase (NADH): metF (CRX69_24565).
Acetyl-CoA <=> Acetyl phosphate. Acetyl-CoA + Orthophosphate <=> CoA + Acetyl phosphate (R00230, EC 2.3.1.8). Catalysed by phosphate acetyltransferase: CRX69_08550.
Acetate => Acetyl-CoA. ATP + Acetate + CoA <=> AMP + Diphosphate + Acetyl-CoA (R00235, EC 6.2.1.1). Catalysed by acetyl-CoA synthetase: acs (CRX69_22875), acs (CRX69_05850), CRX69_17710.
